Lelliottia_amnigena_S43_bc43_testmultiplegenomes (TheMEMOLab/SalmonMicrobialGenomeAtlas_SMGA): Fatty acid oxidation
Organism: Lelliottia amnigena
22 reactions and 20 genes.

reaction | equation | compartment | EC | gene rule | PMID
2-acyl-glycerophospho-ethanolamine acyltransferase (n-C18:1) | 2-Acyl-sn-glycero-3-phosphoethanolamine (n-C18:1) + ATP + octadecenoate (n-C18:1) → AMP + phosphatidylethanolamine (dioctadec-11-enoyl, n-C18:1) + Diphosphate | cytosol | - | (Lelliottia_amnigena_S43_bc43__testmultiplegenomes.RAST.CDS.3333 or Lelliottia_amnigena_S43_bc43__testmultiplegenomes.RAST.CDS.3332 or Lelliottia_amnigena_S43_bc43__testmultiplegenomes.RAST.CDS.3331 or Lelliottia_amnigena_S43_bc43__testmultiplegenomes.RAST.CDS.3330) or (Lelliottia_amnigena_S43_bc43__testmultiplegenomes.RAST.CDS.3332 or Lelliottia_amnigena_S43_bc43__testmultiplegenomes.RAST.CDS.3333 or Lelliottia_amnigena_S43_bc43__testmultiplegenomes.RAST.CDS.3330 or Lelliottia_amnigena_S43_bc43__testmultiplegenomes.RAST.CDS.3331) | -
2-acyl-glycerophospho-glycerol acyltransferase (n-C16:1) | 2-Acyl-sn-glycero-3-phosphoglycerol (n-C16:1) + ATP + Hexadecenoate (n-C16:1) → AMP + Phosphatidylglycerol (dihexadec-9-enoyl, n-C16:1) + Diphosphate | cytosol | - | (Lelliottia_amnigena_S43_bc43__testmultiplegenomes.RAST.CDS.3331 or Lelliottia_amnigena_S43_bc43__testmultiplegenomes.RAST.CDS.3330 or Lelliottia_amnigena_S43_bc43__testmultiplegenomes.RAST.CDS.3332 or Lelliottia_amnigena_S43_bc43__testmultiplegenomes.RAST.CDS.3333) or (Lelliottia_amnigena_S43_bc43__testmultiplegenomes.RAST.CDS.3330 or Lelliottia_amnigena_S43_bc43__testmultiplegenomes.RAST.CDS.3331 or Lelliottia_amnigena_S43_bc43__testmultiplegenomes.RAST.CDS.3332 or Lelliottia_amnigena_S43_bc43__testmultiplegenomes.RAST.CDS.3333) | -
2-acyl-glycerophospho-glycerol acyltransferase (n-C18:1) | 2-Acyl-sn-glycero-3-phosphoglycerol (n-C18:1) + ATP + octadecenoate (n-C18:1) → AMP + Phosphatidylglycerol (dioctadec-11-enoyl, n-C18:1) + Diphosphate | cytosol | - | (Lelliottia_amnigena_S43_bc43__testmultiplegenomes.RAST.CDS.3333 or Lelliottia_amnigena_S43_bc43__testmultiplegenomes.RAST.CDS.3332 or Lelliottia_amnigena_S43_bc43__testmultiplegenomes.RAST.CDS.3331 or Lelliottia_amnigena_S43_bc43__testmultiplegenomes.RAST.CDS.3330) or (Lelliottia_amnigena_S43_bc43__testmultiplegenomes.RAST.CDS.3333 or Lelliottia_amnigena_S43_bc43__testmultiplegenomes.RAST.CDS.3332 or Lelliottia_amnigena_S43_bc43__testmultiplegenomes.RAST.CDS.3330 or Lelliottia_amnigena_S43_bc43__testmultiplegenomes.RAST.CDS.3331) | -
acetyl-CoA C-acyltransferase (butanoyl-CoA) (r) | Acetyl-CoA + Butanoyl-CoA ⇌ 3-Oxohexanoyl-CoA + CoA | cytosol | 2.3.1.16, 2.3.1.9 | (Lelliottia_amnigena_S43_bc43__testmultiplegenomes.RAST.CDS.2560 or Lelliottia_amnigena_S43_bc43__testmultiplegenomes.RAST.CDS.4770 or Lelliottia_amnigena_S43_bc43__testmultiplegenomes.RAST.CDS.2561) or (Lelliottia_amnigena_S43_bc43__testmultiplegenomes.RAST.CDS.3393 or Lelliottia_amnigena_S43_bc43__testmultiplegenomes.RAST.CDS.3394 or Lelliottia_amnigena_S43_bc43__testmultiplegenomes.RAST.CDS.3395) | -
acetyl-CoA C-acyltransferase (hexanoyl-CoA) (r) | Acetyl-CoA + Hexanoyl-CoA (n-C6:0CoA) ⇌ 3-Oxooctanoyl-CoA + CoA | cytosol | 2.3.1.9 | Lelliottia_amnigena_S43_bc43__testmultiplegenomes.RAST.CDS.2560 or Lelliottia_amnigena_S43_bc43__testmultiplegenomes.RAST.CDS.4770 or Lelliottia_amnigena_S43_bc43__testmultiplegenomes.RAST.CDS.2561 | -
acetyl-CoA C-acyltransferase (octanoyl-CoA) (r) | Acetyl-CoA + Octanoyl-CoA (n-C8:0CoA) ⇌ 3-Oxodecanoyl-CoA + CoA | cytosol | 2.3.1.16, 2.3.1.9 | (Lelliottia_amnigena_S43_bc43__testmultiplegenomes.RAST.CDS.2561 or Lelliottia_amnigena_S43_bc43__testmultiplegenomes.RAST.CDS.2560 or Lelliottia_amnigena_S43_bc43__testmultiplegenomes.RAST.CDS.4770) or (Lelliottia_amnigena_S43_bc43__testmultiplegenomes.RAST.CDS.2560 or Lelliottia_amnigena_S43_bc43__testmultiplegenomes.RAST.CDS.4770 or Lelliottia_amnigena_S43_bc43__testmultiplegenomes.RAST.CDS.2561) | -
acetyl-CoA C-acyltransferase (decanoyl-CoA) (r) | Acetyl-CoA + Decanoyl-CoA (n-C10:0CoA) ⇌ 3-Oxododecanoyl-CoA + CoA | cytosol | 2.3.1.9 | (Lelliottia_amnigena_S43_bc43__testmultiplegenomes.RAST.CDS.2560 or Lelliottia_amnigena_S43_bc43__testmultiplegenomes.RAST.CDS.4770 or Lelliottia_amnigena_S43_bc43__testmultiplegenomes.RAST.CDS.2561) or (Lelliottia_amnigena_S43_bc43__testmultiplegenomes.RAST.CDS.2561 or Lelliottia_amnigena_S43_bc43__testmultiplegenomes.RAST.CDS.4770 or Lelliottia_amnigena_S43_bc43__testmultiplegenomes.RAST.CDS.2560) | -
acetyl-CoA C-acyltransferase (dodecanoyl-CoA) (r) | Acetyl-CoA + Dodecanoyl-CoA (n-C12:0CoA) ⇌ 3-Oxotetradecanoyl-CoA + CoA | cytosol | 2.3.1.16, 2.3.1.9 | (Lelliottia_amnigena_S43_bc43__testmultiplegenomes.RAST.CDS.4770 or Lelliottia_amnigena_S43_bc43__testmultiplegenomes.RAST.CDS.2560 or Lelliottia_amnigena_S43_bc43__testmultiplegenomes.RAST.CDS.2561) or (Lelliottia_amnigena_S43_bc43__testmultiplegenomes.RAST.CDS.2560 or Lelliottia_amnigena_S43_bc43__testmultiplegenomes.RAST.CDS.4770 or Lelliottia_amnigena_S43_bc43__testmultiplegenomes.RAST.CDS.2561) | -
acetyl-CoA C-acyltransferase (tetradecanoyl-CoA) (r) | Acetyl-CoA + Tetradecanoyl-CoA (n-C14:0CoA) ⇌ 3-oxopalmitoyl-CoA(4-) + CoA | cytosol | 2.3.1.155, 2.3.1.16, 2.3.1.9 | Lelliottia_amnigena_S43_bc43__testmultiplegenomes.RAST.CDS.4770 or Lelliottia_amnigena_S43_bc43__testmultiplegenomes.RAST.CDS.2560 or Lelliottia_amnigena_S43_bc43__testmultiplegenomes.RAST.CDS.2561 | -
Acetyl Coenzyme A Carboxylase | Acetyl-CoA + ATP + Bicarbonate → ADP + H+ + Malonyl-CoA + phosphate | cytosol | 6.4.1.2 | Lelliottia_amnigena_S43_bc43__testmultiplegenomes.RAST.CDS.5888 or Lelliottia_amnigena_S43_bc43__testmultiplegenomes.RAST.CDS.5889 | -
Malonyl Coenzyme A-Acp Transacylase | acyl carrier protein + Malonyl-CoA ⇌ CoA + Malonyl-[acyl-carrier protein] | cytosol | 2.3.1.-, 2.3.1.0, 2.3.1.39 | Lelliottia_amnigena_S43_bc43__testmultiplegenomes.RAST.CDS.7306 or (Lelliottia_amnigena_S43_bc43__testmultiplegenomes.RAST.CDS.7303 or Lelliottia_amnigena_S43_bc43__testmultiplegenomes.RAST.CDS.4344 or Lelliottia_amnigena_S43_bc43__testmultiplegenomes.RAST.CDS.4345 or Lelliottia_amnigena_S43_bc43__testmultiplegenomes.RAST.CDS.7304 or Lelliottia_amnigena_S43_bc43__testmultiplegenomes.RAST.CDS.4343) | -
Acetyl Coenzyme A Acp Transacylase | acyl carrier protein + Acetyl-CoA ⇌ Acetyl-ACP + CoA | cytosol | 2.3.1.-, 2.3.1.179, 2.3.1.180 | Lelliottia_amnigena_S43_bc43__testmultiplegenomes.RAST.CDS.7306 | -
fatty-acid-CoA thioesterase (dodecanoate) | Dodecanoyl-CoA (n-C12:0CoA) + H2O → CoA + laurate + H+ | cytosol | 3.1.2.2 | Lelliottia_amnigena_S43_bc43__testmultiplegenomes.RAST.CDS.6173 or Lelliottia_amnigena_S43_bc43__testmultiplegenomes.RAST.CDS.6172 | -
fatty-acid-CoA thioesterase (tetradecenoate) | H2O + Tetradecenoyl-CoA (n-C14:1CoA) → CoA + H+ + tetradecenoate (n-C14:1) | cytosol | - | Lelliottia_amnigena_S43_bc43__testmultiplegenomes.RAST.CDS.6172 or Lelliottia_amnigena_S43_bc43__testmultiplegenomes.RAST.CDS.6173 | -
2-acyl-glycerophospho-ethanolamine acyltransferase (n-C14:1) | 2-Acyl-sn-glycero-3-phosphoethanolamine (n-C14:1) + ATP + tetradecenoate (n-C14:1) → AMP + phosphatidylethanolamine (ditetradec-7-enoyl, n-C14:1) + Diphosphate | cytosol | - | (Lelliottia_amnigena_S43_bc43__testmultiplegenomes.RAST.CDS.3330 or Lelliottia_amnigena_S43_bc43__testmultiplegenomes.RAST.CDS.3331 or Lelliottia_amnigena_S43_bc43__testmultiplegenomes.RAST.CDS.3332 or Lelliottia_amnigena_S43_bc43__testmultiplegenomes.RAST.CDS.3333) or (Lelliottia_amnigena_S43_bc43__testmultiplegenomes.RAST.CDS.3333 or Lelliottia_amnigena_S43_bc43__testmultiplegenomes.RAST.CDS.3332 or Lelliottia_amnigena_S43_bc43__testmultiplegenomes.RAST.CDS.3330 or Lelliottia_amnigena_S43_bc43__testmultiplegenomes.RAST.CDS.3331) | -
fatty-acid-CoA thioesterase (hexadecanoate) | H2O + Palmitoyl-CoA (n-C16:0CoA) → CoA + H+ + Hexadecanoate (n-C16:0) | cytosol | 3.1.2.2, 3.1.2.22 | Lelliottia_amnigena_S43_bc43__testmultiplegenomes.RAST.CDS.6172 or Lelliottia_amnigena_S43_bc43__testmultiplegenomes.RAST.CDS.6173 | -
2-acyl-glycerophospho-ethanolamine acyltransferase (n-C16:0) | 2-Acyl-sn-glycero-3-phosphoethanolamine (n-C16:0) + ATP + Hexadecanoate (n-C16:0) → AMP + phosphatidylethanolamine (dihexadecanoyl, n-C16:0) + Diphosphate | cytosol | 2.3.1.40 | (Lelliottia_amnigena_S43_bc43__testmultiplegenomes.RAST.CDS.3332 or Lelliottia_amnigena_S43_bc43__testmultiplegenomes.RAST.CDS.3333 or Lelliottia_amnigena_S43_bc43__testmultiplegenomes.RAST.CDS.3331 or Lelliottia_amnigena_S43_bc43__testmultiplegenomes.RAST.CDS.3330) or (Lelliottia_amnigena_S43_bc43__testmultiplegenomes.RAST.CDS.3330 or Lelliottia_amnigena_S43_bc43__testmultiplegenomes.RAST.CDS.3331 or Lelliottia_amnigena_S43_bc43__testmultiplegenomes.RAST.CDS.3332 or Lelliottia_amnigena_S43_bc43__testmultiplegenomes.RAST.CDS.3333) | -
2-acyl-glycerophospho-glycerol acyltransferase (n-C16:0) | 2-Acyl-sn-glycero-3-phosphoglycerol (n-C16:0) + ATP + Hexadecanoate (n-C16:0) → AMP + Phosphatidylglycerol (dihexadecanoyl, n-C16:0) + Diphosphate | cytosol | - | (Lelliottia_amnigena_S43_bc43__testmultiplegenomes.RAST.CDS.3331 or Lelliottia_amnigena_S43_bc43__testmultiplegenomes.RAST.CDS.3330 or Lelliottia_amnigena_S43_bc43__testmultiplegenomes.RAST.CDS.3333 or Lelliottia_amnigena_S43_bc43__testmultiplegenomes.RAST.CDS.3332) or (Lelliottia_amnigena_S43_bc43__testmultiplegenomes.RAST.CDS.3331 or Lelliottia_amnigena_S43_bc43__testmultiplegenomes.RAST.CDS.3330 or Lelliottia_amnigena_S43_bc43__testmultiplegenomes.RAST.CDS.3333 or Lelliottia_amnigena_S43_bc43__testmultiplegenomes.RAST.CDS.3332) | -
fatty-acid-CoA thioesterase (octadecanoate) | H2O + Stearoyl-CoA (n-C18:0CoA) → CoA + H+ + octadecanoate (n-C18:0) | cytosol | 3.1.2.2 | Lelliottia_amnigena_S43_bc43__testmultiplegenomes.RAST.CDS.6173 or Lelliottia_amnigena_S43_bc43__testmultiplegenomes.RAST.CDS.6172 | -
2-acyl-glycerophospho-ethanolamine acyltransferase (n-C18:0) | 2-Acyl-sn-glycero-3-phosphoethanolamine (n-C18:0) + ATP + octadecanoate (n-C18:0) → AMP + phosphatidylethanolamine (dioctadecanoyl, n-C18:0) + Diphosphate | cytosol | 2.3.1.40 | (Lelliottia_amnigena_S43_bc43__testmultiplegenomes.RAST.CDS.3332 or Lelliottia_amnigena_S43_bc43__testmultiplegenomes.RAST.CDS.3333 or Lelliottia_amnigena_S43_bc43__testmultiplegenomes.RAST.CDS.3331 or Lelliottia_amnigena_S43_bc43__testmultiplegenomes.RAST.CDS.3330) or (Lelliottia_amnigena_S43_bc43__testmultiplegenomes.RAST.CDS.3332 or Lelliottia_amnigena_S43_bc43__testmultiplegenomes.RAST.CDS.3333 or Lelliottia_amnigena_S43_bc43__testmultiplegenomes.RAST.CDS.3331 or Lelliottia_amnigena_S43_bc43__testmultiplegenomes.RAST.CDS.3330) | -
2-acyl-glycerophospho-glycerol acyltransferase (n-C18:0) | 2-Acyl-sn-glycero-3-phosphoglycerol (n-C18:0) + ATP + octadecanoate (n-C18:0) → AMP + Phosphatidylglycerol (dioctadecanoyl, n-C18:0) + Diphosphate | cytosol | - | (Lelliottia_amnigena_S43_bc43__testmultiplegenomes.RAST.CDS.3330 or Lelliottia_amnigena_S43_bc43__testmultiplegenomes.RAST.CDS.3331 or Lelliottia_amnigena_S43_bc43__testmultiplegenomes.RAST.CDS.3332 or Lelliottia_amnigena_S43_bc43__testmultiplegenomes.RAST.CDS.3333) or (Lelliottia_amnigena_S43_bc43__testmultiplegenomes.RAST.CDS.3332 or Lelliottia_amnigena_S43_bc43__testmultiplegenomes.RAST.CDS.3333 or Lelliottia_amnigena_S43_bc43__testmultiplegenomes.RAST.CDS.3331 or Lelliottia_amnigena_S43_bc43__testmultiplegenomes.RAST.CDS.3330) | -
fatty-acid-CoA thioesterase (tetradecanoate) | H2O + Tetradecanoyl-CoA (n-C14:0CoA) → CoA + H+ + tetradecanoate (n-C14:0) | cytosol | - | Lelliottia_amnigena_S43_bc43__testmultiplegenomes.RAST.CDS.6173 or Lelliottia_amnigena_S43_bc43__testmultiplegenomes.RAST.CDS.6172 | -